Organism: Oceanihabitans sediminis. Proteins placed by automatic annotation (unreviewed entries).

Sub-pathway: L-glutamate 5-semialdehyde from L-glutamate
Step 1 of 2: glutamate 5-kinase (EC 2.7.2.11). Genes: proB (DU428_04995, A0A368P9Z1)
  L-glutamate + ATP = L-glutamyl 5-phosphate + ADP [RHEA:14877]
Step 2 of 2: glutamate-5-semialdehyde dehydrogenase (EC 1.2.1.41). Genes: proA (DU428_04990, A0A368P979)
  L-glutamate 5-semialdehyde + phosphate + NADP(+) = L-glutamyl 5-phosphate + NADPH + H(+) [RHEA:19541]

Sub-pathway: L-proline from L-glutamate 5-semialdehyde
Step 1 of 1: pyrroline-5-carboxylate reductase (EC 1.5.1.2). Genes: proC (DU428_05000, A0A368PAA4)
  L-proline + NAD(+) = (S)-1-pyrroline-5-carboxylate + NADH + 2 H(+) [RHEA:14105]
  L-proline + NADP(+) = (S)-1-pyrroline-5-carboxylate + NADPH + 2 H(+) [RHEA:14109]

Not placed at a step:
Other members. Genes: rocD (DU428_06650, A0A368P6R1)

Pathway: L-proline biosynthesis (amino-acid biosynthesis) in Oceanihabitans sediminis.
